MapMan bin: RNA processing > organelle machinery > RNA modification > C-to-U RNA editing > PPR-type RNA editing factor activities > RNA editing factor (MEF25)
Species: Durio zibethinus
Database: MapMan bin assignment (PLAZA 5.0)
Identifier: 16.11.3.3.4.30
Parent bin: RNA processing > organelle machinery > RNA modification > C-to-U RNA editing > PPR-type RNA editing factor activities

Genes assigned to this bin (1):
- Duzib138G0640
